A KEGG organism pathway
Organism: Halomicrobium sp. LC1Hm (Prokaryotes > Archaea > Methanobacteriota > Halomicrobium)
The steps and any description are KEGG's general ones. This genome's genes are matched to them by orthology.

[Reactions]
- sn-Glycero-3-phosphocholine => sn-Glycerol 3-phosphate + Choline. sn-Glycero-3-phosphocholine + H2O <=> Choline + sn-Glycerol 3-phosphate (R01030, EC 3.1.4.46). Catalysed by glycerophosphoryl diester phosphodiesterase: ugpQ (LC1Hm_2858).
- Glycerone phosphate => sn-Glycerol 1-phosphate. sn-Glycerol 1-phosphate + NAD+ <=> Glycerone phosphate + NADH + H+ (R05679, EC 1.1.1.261). Catalysed by glycerol-1-phosphate dehydrogenase [NAD(P)+]: egsA (LC1Hm_2485).
- sn-Glycerol 1-phosphate => 3-(O-Geranylgeranyl)-sn-glycerol 1-phosphate. Geranylgeranyl diphosphate + sn-Glycerol 1-phosphate <=> Diphosphate + 3-(O-Geranylgeranyl)-sn-glycerol 1-phosphate (R04158, EC 2.5.1.41). Catalysed by phosphoglycerol geranylgeranyltransferase: pcrB (LC1Hm_2400).
- 2,3-Bis-(O-geranylgeranyl)-sn-glycerol 1-phosphate => CDP-2,3-bis-(O-geranylgeranyl)-sn-glycerol. CTP + 2,3-Bis-(O-geranylgeranyl)-sn-glycerol 1-phosphate <=> Diphosphate + CDP-2,3-bis-(O-geranylgeranyl)-sn-glycerol (R08966, EC 2.7.7.67). Catalysed by CDP-2,3-bis-(O-geranylgeranyl)-sn-glycerol synthase: cdsA (LC1Hm_0133).
- CDP-2,3-bis-(O-geranylgeranyl)-sn-glycerol => 2,3-Bis-(O-geranylgeranyl)-sn-glycero-1-phospho-L-serine. CDP-2,3-bis-(O-geranylgeranyl)-sn-glycerol + L-Serine <=> CMP + 2,3-Bis-(O-geranylgeranyl)-sn-glycero-1-phospho-L-serine (R10255, EC 2.7.8.38). Catalysed by archaetidylserine synthase: pssA (LC1Hm_1749).
- 2,3-Bis-(O-geranylgeranyl)-sn-glycerol 1-phosphate => 2,3-Bis-(O-phytanyl)-sn-glycerol 1-phosphate. 2,3-Bis-(O-phytanyl)-sn-glycerol 1-phosphate + 8 NAD+ <=> 2,3-Bis-(O-geranylgeranyl)-sn-glycerol 1-phosphate + 8 NADH + 8 H+ (R10325, EC 1.3.1.101). Catalysed by digeranylgeranylglycerophospholipid reductase: LC1Hm_1280, fixC3 (LC1Hm_2428), fixC (LC1Hm_1619), fixC4 (LC1Hm_2469).
- 2,3-Bis-(O-geranylgeranyl)-sn-glycerol 1-phosphate => 2,3-Bis-(O-phytanyl)-sn-glycerol 1-phosphate. 2,3-Bis-(O-phytanyl)-sn-glycerol 1-phosphate + 8 NADP+ <=> 2,3-Bis-(O-geranylgeranyl)-sn-glycerol 1-phosphate + 8 NADPH + 8 H+ (R10326, EC 1.3.1.101). Catalysed by digeranylgeranylglycerophospholipid reductase: LC1Hm_1280, fixC3, fixC, fixC4.
- 2,3-Bis-(O-geranylgeranyl)-sn-glycerol 1-phosphate => 2,3-Bis-(O-phytanyl)-sn-glycerol 1-phosphate. 2,3-Bis-(O-phytanyl)-sn-glycerol 1-phosphate + Acceptor <=> 2,3-Bis-(O-geranylgeranyl)-sn-glycerol 1-phosphate + Reduced acceptor (R10331, EC 1.3.7.11). Catalysed by digeranylgeranylglycerophospholipid reductase: LC1Hm_1280, fixC3, fixC, fixC4.
- Glycerone phosphate => sn-Glycerol 1-phosphate. sn-Glycerol 1-phosphate + NADP+ <=> Glycerone phosphate + NADPH + H+ (R05680, EC 1.1.1.261). Catalysed by glycerol-1-phosphate dehydrogenase [NAD(P)+]: egsA.
- sn-Glycerol 3-phosphate <=> Glycerone phosphate. sn-Glycerol 3-phosphate + FAD <=> Glycerone phosphate + FADH2 (R00848, EC 1.1.5.3). Catalysed by glycerol-3-phosphate dehydrogenase: glpA (LC1Hm_1830), glpA2 (LC1Hm_1912); glycerol-3-phosphate dehydrogenase subunit B: glpB (LC1Hm_1829); glycerol-3-phosphate dehydrogenase subunit C: glpC3 (LC1Hm_1828).
- sn-Glycero-3-phosphoethanolamine => Ethanolamine + sn-Glycerol 3-phosphate. sn-Glycero-3-phosphoethanolamine + H2O <=> Ethanolamine + sn-Glycerol 3-phosphate (R01470, EC 3.1.4.46). Catalysed by glycerophosphoryl diester phosphodiesterase: ugpQ.

The pathway described above: Glycerophospholipid metabolism - Halomicrobium sp. LC1Hm
KEGG pathway hall00564
Class: Metabolism > Lipid metabolism
